Organism: Thauera propionica. Proteins placed by automatic annotation (unreviewed entries).

Sub-pathway: glycolate from 2-phosphoglycolate
Step 1 of 1: phosphoglycolate phosphatase (EC 3.1.3.18). Genes: CGK74_01815 (A0A235F199)
  2-phosphoglycolate + H2O = glycolate + phosphate [RHEA:14369]

Pathway: glycolate biosynthesis (organic acid metabolism) in Thauera propionica.
